Arachidonic acid metabolism - Siniperca chuatsi (mandarin fish)
KEGG pathway schu00590
Organism: Siniperca chuatsi (mandarin fish) (Eukaryotes > Animals > Fishes > other Teleostei)
Projected from a reference pathway through KEGG orthologs, so not all of it need apply to this organism.
Class: Metabolism > Lipid metabolism

[Reactions]
- Phosphatidylcholine <=> Arachidonate. Phosphatidylcholine + H2O <=> 1-Acyl-sn-glycero-3-phosphocholine + Arachidonate (R01317, EC 3.1.1.4). Catalysed by secretory phospholipase A2: 122865926, 122865927, pla2g3 (122866099), pla2g10 (122869469), 122872315, pla2g12a (122873226), pla2g1b (122876036), 122876655, proca1 (122878434), pla2g12b (122884949); cytosolic phospholipase A2: 122869250, pla2g4ab (122877624), pla2g4f.1 (122884098); calcium-independent phospholipase A2: pla2g6 (122871804); HRAS-like suppressor 3: 122861939, plaat1l (122871812), 122880254.
- Arachidonate => Prostaglandin G2. Arachidonate + 2 Oxygen <=> Prostaglandin G2 (R01590, EC 1.14.99.1). Catalysed by prostaglandin-endoperoxide synthase 1: pdcl (122865993); prostaglandin-endoperoxide synthase 2: ptgs2b (122877625).
- Prostaglandin G2 => Prostaglandin H2. Prostaglandin H2 + Acceptor + H2O <=> Prostaglandin G2 + Reduced acceptor (R00073, EC 1.14.99.1). Catalysed by prostaglandin-endoperoxide synthase 1: pdcl; prostaglandin-endoperoxide synthase 2: ptgs2b.
- Prostaglandin F2alpha => 15-Keto-prostaglandin F2alpha. Prostaglandin F2alpha + NAD+ <=> 15-Keto-prostaglandin F2alpha + NADH + H+ (R02683, EC 1.1.1.141). Catalysed by 15-hydroxyprostaglandin dehydrogenase (NAD): hpgd (122871252).
- Prostaglandin H2 <=> Prostaglandin E2 (R02265, EC 5.3.99.3). Catalysed by microsomal prostaglandin-E synthase 2: ptgesl (122876165); microsomal prostaglandin-E synthase 1: ptges (122866165); cytosolic prostaglandin-E synthase: ptges3a (122882362), ptges3b (122883614).
- Prostaglandin E2 => (5Z,13E)-11alpha-Hydroxy-9,15-dioxoprost-5,13-dienoate. Prostaglandin E2 + NAD+ <=> (5Z,13E)-11alpha-Hydroxy-9,15-dioxoprost-5,13-dienoate + NADH + H+ (R02580, EC 1.1.1.141). Catalysed by 15-hydroxyprostaglandin dehydrogenase (NAD): hpgd.
- (5Z,13E)-11alpha-Hydroxy-9,15-dioxoprost-5,13-dienoate => (5Z)-11alpha-Hydroxy-9,15-dioxoprostanoate. (5Z)-11alpha-Hydroxy-9,15-dioxoprostanoate + NAD+ <=> (5Z,13E)-11alpha-Hydroxy-9,15-dioxoprost-5,13-dienoate + NADH + H+ (R04556, EC 1.3.1.48). Catalysed by prostaglandin reductase 3: 122881195; prostaglandin reductase 1: 122870016; prostaglandin reductase 2: ptgr2 (122862029).
- (5Z,13E)-11alpha-Hydroxy-9,15-dioxoprost-5,13-dienoate => (5Z)-11alpha-Hydroxy-9,15-dioxoprostanoate. (5Z)-11alpha-Hydroxy-9,15-dioxoprostanoate + NADP+ <=> (5Z,13E)-11alpha-Hydroxy-9,15-dioxoprost-5,13-dienoate + NADPH + H+ (R04557, EC 1.3.1.48). Catalysed by prostaglandin reductase 3: 122881195; prostaglandin reductase 1: 122870016; prostaglandin reductase 2: ptgr2.
- Prostaglandin E2 => Prostaglandin F2alpha. Prostaglandin F2alpha + NADP+ <=> Prostaglandin E2 + NADPH + H+ (R02581, EC 1.1.1.184, 1.1.1.189). Catalysed by carbonyl reductase 1: cbr1 (122884502).
- Prostaglandin H2 <=> Prostaglandin D2 (R02266, EC 5.3.99.2). Catalysed by prostaglandin-H2 D-isomerase: 122866780.
- Prostaglandin H2 <=> Prostaglandin I2 (R02267, EC 5.3.99.4). Catalysed by prostacyclin synthase: 122862985, ptgis (122865806).
- Prostaglandin H2 <=> Thromboxane A2 (R02268, EC 5.3.99.5). Catalysed by thromboxane-A synthase: tbxas1 (122875316).
- Prostaglandin H2 => Prostaglandin F2alpha. Thioredoxin + Prostaglandin H2 <=> Thioredoxin disulfide + Prostaglandin F2alpha (R09506, EC 1.11.1.20). Catalysed by prostamide/prostaglandin F2alpha synthase: prxl2b (122863053).
- 15(S)-HPETE => (15S)-15-Hydroxy-5,8,11-cis-13-trans-eicosatetraenoate. 2 Glutathione + 15(S)-HPETE <=> Glutathione disulfide + (15S)-15-Hydroxy-5,8,11-cis-13-trans-eicosatetraenoate + H2O (R07035, EC 1.11.1.12). Catalysed by phospholipid-hydroperoxide glutathione peroxidase: gpx4a (122878234), 122886314.
- 15(S)-HPETE <=> 15H-11,12-EETA (R07042, EC 1.14.14.1). Catalysed by cytochrome P450 family 2 subfamily J: 122878258.
- 15H-11,12-EETA => 11,12,15-THETA. 15H-11,12-EETA + H2O <=> 11,12,15-THETA (R07044, EC 1.14.14.1). Catalysed by cytochrome P450 family 2 subfamily J: 122878258.
- 15(S)-HPETE <=> 11H-14,15-EETA (R07043, EC 1.14.14.1). Catalysed by cytochrome P450 family 2 subfamily J: 122878258.
- 11H-14,15-EETA => 11,14,15-THETA. 11H-14,15-EETA + H2O <=> 11,14,15-THETA (R07045, EC 1.14.14.1). Catalysed by cytochrome P450 family 2 subfamily J: 122878258.
- Arachidonate => 5(S)-HPETE. Arachidonate + Oxygen <=> 5(S)-HPETE (R01595, EC 1.13.11.34). Catalysed by arachidonate 5-lipoxygenase: 122884911.
- 5(S)-HPETE => Leukotriene A4. 5(S)-HPETE <=> Leukotriene A4 + H2O (R03058, EC 1.13.11.34). Catalysed by arachidonate 5-lipoxygenase: 122884911.
- Leukotriene A4 => Leukotriene B4. Leukotriene A4 + H2O <=> Leukotriene B4 (R03057, EC 3.3.2.6). Catalysed by leukotriene-A4 hydrolase: lta4h (122871600).
- Leukotriene B4 => 12-Keto-leukotriene B4. Leukotriene B4 + NAD+ <=> 12-Keto-leukotriene B4 + H+ + NADH (R03863, EC 1.3.1.48). Catalysed by prostaglandin reductase 3: 122881195; prostaglandin reductase 1: 122870016; prostaglandin reductase 2: ptgr2.
- Leukotriene B4 => 12-Keto-leukotriene B4. Leukotriene B4 + NADP+ <=> 12-Keto-leukotriene B4 + H+ + NADPH (R03864, EC 1.3.1.48). Catalysed by prostaglandin reductase 3: 122881195; prostaglandin reductase 1: 122870016; prostaglandin reductase 2: ptgr2.
- Leukotriene A4 => Leukotriene C4. Leukotriene A4 + Glutathione <=> Leukotriene C4 (R03059, EC 4.4.1.20). Catalysed by leukotriene-C4 synthase: ltc4s (122880586).
- Leukotriene C4 => Leukotriene D4. Leukotriene C4 + H2O <=> Leukotriene D4 + L-Glutamate (R09875, EC 3.4.19.14). Catalysed by gamma-glutamyltranspeptidase / glutathione hydrolase / leukotriene-C4 hydrolase: ggt1b (122865596), ggt5b (122865597), ggt1a (122876542), ggt5a (122876544).
- 5(S)-HPETE => 5(S)-HETE. 2 Glutathione + 5(S)-HPETE <=> Glutathione disulfide + 5(S)-HETE + H2O (R07034, EC 1.11.1.12). Catalysed by phospholipid-hydroperoxide glutathione peroxidase: gpx4a, 122886314.
- Arachidonate => 12(S)-HPETE. Arachidonate + Oxygen <=> 12(S)-HPETE (R01596, EC 1.13.11.31). Catalysed by arachidonate 12-lipoxygenase: alox12 (122869982).
- 12(S)-HPETE => 12(S)-HETE. 2 Glutathione + 12(S)-HPETE <=> Glutathione disulfide + 12(S)-HETE + H2O (R13043, EC 1.11.1.12). Catalysed by phospholipid-hydroperoxide glutathione peroxidase: gpx4a, 122886314.
- Arachidonate => 20-HETE. Arachidonate + [Reduced NADPH---hemoprotein reductase] + Oxygen <=> 20-HETE + [Oxidized NADPH---hemoprotein reductase] + H2O (R07041, EC 1.14.14.80). Catalysed by long-chain fatty acid omega-monooxygenase: cyp2u1 (122872867).
- Arachidonate => 19(S)-HETE. Arachidonate + [Reduced NADPH---hemoprotein reductase] + Oxygen <=> 19(S)-HETE + [Oxidized NADPH---hemoprotein reductase] + H2O (R07046, EC 1.14.14.1, 1.14.14.80). Catalysed by cytochrome P450 family 2 subfamily J: 122878258; long-chain fatty acid omega-monooxygenase: cyp2u1.
- Arachidonate => 14,15-EET. Arachidonate + Oxygen + NADPH + H+ <=> 14,15-EET + NADP+ + H2O (R07048, EC 1.14.14.1). Catalysed by cytochrome P450 family 2 subfamily J: 122878258.
- 14,15-EET => 14,15-DHET. 14,15-EET + H2O <=> 14,15-DHET (R07108, EC 3.3.2.10). Catalysed by soluble epoxide hydrolase / lipid-phosphate phosphatase: ephx2 (122871810).
- Arachidonate => 11,12-EET. Arachidonate + Oxygen + NADPH + H+ <=> 11,12-EET + NADP+ + H2O (R07050, EC 1.14.14.1). Catalysed by cytochrome P450 family 2 subfamily J: 122878258.
- 11,12-EET => 11,12-DHET. 11,12-EET + H2O <=> 11,12-DHET (R07109, EC 3.3.2.10). Catalysed by soluble epoxide hydrolase / lipid-phosphate phosphatase: ephx2.
- Arachidonate => 8,9-EET. Arachidonate + Oxygen + NADPH + H+ <=> 8,9-EET + NADP+ + H2O (R07051, EC 1.14.14.1). Catalysed by cytochrome P450 family 2 subfamily J: 122878258.
- 8,9-EET => 8,9-DHET. 8,9-EET + H2O <=> 8,9-DHET (R07110, EC 3.3.2.10). Catalysed by soluble epoxide hydrolase / lipid-phosphate phosphatase: ephx2.
- Arachidonate => 5,6-EET. Arachidonate + Oxygen + NADPH + H+ <=> 5,6-EET + NADP+ + H2O (R07052, EC 1.14.14.1). Catalysed by cytochrome P450 family 2 subfamily J: 122878258.
- 5,6-EET => 5,6-DHET. 5,6-EET + H2O <=> 5,6-DHET (R07111, EC 3.3.2.10). Catalysed by soluble epoxide hydrolase / lipid-phosphate phosphatase: ephx2.
